L-isoleucine biosynthesis in Candidatus Sodalis pierantonii str. SOPE

Class: Amino-acid biosynthesis. Proteins placed by automatic annotation (unreviewed entries).

Sub-pathway: L-isoleucine from 2-oxobutanoate
Step 1 of 4: acetolactate synthase (EC 2.2.1.6). Genes: ilvH (SOPEG_2079, W0HJJ5)
  2 pyruvate + H(+) = (2S)-2-acetolactate + CO2 [RHEA:25249]
Step 2 of 4: ketol-acid reductoisomerase (NADP(+)) (EC 1.1.1.86); ketol-acid reductoisomerase [NAD(P)(+)] (EC 1.1.1.383). Genes: ilvC (SOPEG_0389, W0HLJ5)
  (2R)-2,3-dihydroxy-3-methylbutanoate + NADP(+) = (2S)-2-acetolactate + NADPH + H(+) [RHEA:22068]
  (2R,3R)-2,3-dihydroxy-3-methylpentanoate + NADP(+) = (S)-2-ethyl-2-hydroxy-3-oxobutanoate + NADPH + H(+) [RHEA:13493]
Step 4 of 4: branched-chain-amino-acid transaminase (EC 2.6.1.42). Genes: ilvE (SOPEG_0393, W0HKN5)
  L-isoleucine + 2-oxoglutarate = (S)-3-methyl-2-oxopentanoate + L-glutamate [RHEA:24801]
  L-valine + 2-oxoglutarate = 3-methyl-2-oxobutanoate + L-glutamate [RHEA:24813]
  L-leucine + 2-oxoglutarate = 4-methyl-2-oxopentanoate + L-glutamate [RHEA:18321]
